spermidine hydroxycinnamic acid conjugates biosynthesis

Organism: Malus domestica
Source: MdomesticaCyc enzyme list, placed on PMN pathways by enzyme name (computationally predicted pathway/genome database)

Reaction steps:
1. 3 (E)-4-coumaroyl-CoA + spermidine => 3 H+ + tricoumaroyl spermidine + 3 coenzyme A (EC 2.3.1.M34; RXN-11257)
   enzyme: spermidine:4-coumaroyl-CoA N-acyltransferase, encoded by MD03G1116500, MD15G1286000, MD16G1253400
2. tricoumaroyl spermidine + 3 reduced two electron carrier + 3 dioxygen => tricaffeoyl spermidine + 3 oxidized electron carrier + 3 H2O (EC 1.14.99; RXN-11260)
   no enzyme is linked to this step in the database
3. 3 (E)-caffeoyl-CoA + spermidine => 3 H+ + 3 coenzyme A + tricaffeoyl spermidine (EC 2.3.1.M34; RXN-11258)
   enzyme: spermidine:caffeoyl-CoA N-acyltransferase, encoded by MD03G1116500, MD15G1286000, MD16G1253400
4. 3 S-adenosyl-L-methionine + tricaffeoyl spermidine => 3 H+ + triferuloyl spermidine + 3 S-adenosyl-L-homocysteine (EC 2.1.1; RXN-11261)
   no enzyme is linked to this step in the database
   follows step 2
5. 3 feruloyl-CoA + spermidine => 3 H+ + 3 coenzyme A + triferuloyl spermidine (EC 2.3.1.M34; RXN-11259)
   enzyme: spermidine:feruloyl-CoA N-acyltransferase, encoded by MD03G1116500, MD15G1286000, MD16G1253400
6. triferuloyl spermidine + 3 dioxygen + 3 reduced two electron carrier => trihydroxyferuloyl spermidine + 3 H2O + 3 oxidized electron carrier (EC 1.14.99; RXN-11262)
   no enzyme is linked to this step in the database
   follows step 4
7. S-adenosyl-L-methionine + trihydroxyferuloyl spermidine => H+ + dihydroxyferuloyl-sinapoyl spermidine + S-adenosyl-L-homocysteine (EC 2.1.1; RXN-11263)
   no enzyme is linked to this step in the database

Genes (3): MD03G1116500, MD15G1286000, MD16G1253400

Identifier: PWY-6442
Synonyms: spermidine phenylpropanoid conjugates biosynthesis; polyamine conjugates biosynthesis
Pathway class: Nitrogen-Containing Secondary Compound Biosynthesis
Evidence in the reference record: experimental
References: PMID 19077165, 19762055

Summary (from the reference record of this pathway):
Polyamine hydroxycinnamic acid conjugates (polyamine phenylpropanoid conjugates) belong to the larger group of hydroxycinnamic acid amides. Polyamine conjugates have been identified in flowers of many plant species. Their exact role has not been proved. They may offer pollen grains protection against environmental stresses such as UV irradiation as well as pathogen attack. The accumulation of polyamine conjugates in pollen has also been associated with fertility. Dihydroxyferuloyl-sinapoyl spermidine is the predominant polyamine conjugate found in Arabidopsis flowers buds [PMID 19077165]. The biosynthetic pathway leading to this spermidine conjugate has only been proposed recently. Biochemical and genetic data demonstrated the involvement of a spermidine hydroxycinnamoyl transferase (SHT), an O-methyltransferase (TSM1), and a cytochrome P450 monooxygenase (CYP98A8). Similar gene expression profiles were found for SHT, TSM1 and CYP98A8.
